Chromatin organisation > post-translational histone modification > histone deacetylation > HD1 histone deacetylase family > class-I histone deacetylase activities > SNL-HDA19 histone deacetylase complex
Quercus lobata, MapMan bin assignment (PLAZA 5.0)

Identifier: 12.3.2.1.1.2
Parent bin: Chromatin organisation > post-translational histone modification > histone deacetylation > HD1 histone deacetylase family > class-I histone deacetylase activities
Child terms with annotated genes: Chromatin organisation > post-translational histone modification > histone deacetylation > HD1 histone deacetylase family > class-I histone deacetylase activities > SNL-HDA19 histone deacetylase complex > deacetylase component HDA19 (3); Chromatin organisation > post-translational histone modification > histone deacetylation > HD1 histone deacetylase family > class-I histone deacetylase activities > SNL-HDA19 histone deacetylase complex > key scaffold component SNL (2); Chromatin organisation > post-translational histone modification > histone deacetylation > HD1 histone deacetylase family > class-I histone deacetylase activities > SNL-HDA19 histone deacetylase complex > associated component SAP18 (1); Chromatin organisation > post-translational histone modification > histone deacetylation > HD1 histone deacetylase family > class-I histone deacetylase activities > SNL-HDA19 histone deacetylase complex > associated component SAP30 (3)

Chromatin organisation > post-translational histone modification > histone deacetylation > HD1 histone deacetylase family > class-I histone deacetylase activities > SNL-HDA19 histone deacetylase complex > deacetylase component HDA19 (3):
- HDA6 (histone deacetylase 6)
- LOC115974747 (histone deacetylase 19-like)
- QL11p057119

Chromatin organisation > post-translational histone modification > histone deacetylation > HD1 histone deacetylase family > class-I histone deacetylase activities > SNL-HDA19 histone deacetylase complex > key scaffold component SNL (2):
- SNL2 (SIN3-like 2)
- SNL4 (SIN3-like 4)

Chromatin organisation > post-translational histone modification > histone deacetylation > HD1 histone deacetylase family > class-I histone deacetylase activities > SNL-HDA19 histone deacetylase complex > associated component SAP18 (1):
- SAP18 (SIN3 associated polypeptide P18)

Chromatin organisation > post-translational histone modification > histone deacetylation > HD1 histone deacetylase family > class-I histone deacetylase activities > SNL-HDA19 histone deacetylase complex > associated component SAP30 (3):
- QL01p006357
- LOC115974283 (histone deacetylase complex subunit)
- LOC115972002 (uncharacterized LOC115972002)
